Organism: Solanum tuberosum
Source: MapMan bin assignment (Mercator4 v7, UniTato)

Class-B endo-1,4-beta-glucanase (3):
Soltu.DM.09G002770, Soltu.DM.09G023670, Soltu.DM.11G015550

Class-C endo-1,4-beta-glucanase (3):
Soltu.DM.02G001810, Soltu.DM.08G028990, Soltu.DM.12G008400

MapMan bin: Cell wall organisation > cellulose > cellulose modification
Identifier: 21.1.3
Parent bin: Cell wall organisation > cellulose
Child terms with annotated genes: Cell wall organisation > cellulose > cellulose modification > class-B endo-1,4-beta-glucanase (3); Cell wall organisation > cellulose > cellulose modification > class-C endo-1,4-beta-glucanase (3)
